# Histidine metabolism - Pantoea allii
KEGG pathway palt00340
Organism: Pantoea allii (Prokaryotes > Bacteria > Enterobacteria > Pantoea)
Genes are placed on KEGG's reference pathway by orthology. The organism may not use every step.
Only part of this genome's gene assignments is listed here.
Class: Metabolism > Amino acid metabolism

## Histidine biosynthesis, PRPP => histidine (module M00026, complete in this genome)
Step 1: 5-Phospho-alpha-D-ribose 1-diphosphate <=> 1-(5-Phospho-D-ribosyl)-ATP. Reaction R01071.
Step 2: 1-(5-Phospho-D-ribosyl)-ATP => Phosphoribosyl-AMP. Reaction R04035.
Step 3: Phosphoribosyl-AMP => 5-(5-Phospho-D-ribosylaminoformimino)-1-(5-phosphoribosyl)-imidazole-4-carboxamide. Reaction R04037.
Step 4: 5-(5-Phospho-D-ribosylaminoformimino)-1-(5-phosphoribosyl)-imidazole-4-carboxamide => N-(5'-Phospho-D-1'-ribulosylformimino)-5-amino-1-(5''-phospho-D-ribosyl)-4-imidazolecarboxamide. Reaction R04640.
Step 5: N-(5'-Phospho-D-1'-ribulosylformimino)-5-amino-1-(5''-phospho-D-ribosyl)-4-imidazolecarboxamide => D-erythro-1-(Imidazol-4-yl)glycerol 3-phosphate. Reaction R04558.
Step 6: D-erythro-1-(Imidazol-4-yl)glycerol 3-phosphate => 3-(Imidazol-4-yl)-2-oxopropyl phosphate. D-erythro-1-(Imidazol-4-yl)glycerol 3-phosphate <=> 3-(Imidazol-4-yl)-2-oxopropyl phosphate + H2O (R03457, EC 4.2.1.19). Catalysed by imidazoleglycerol-phosphate dehydratase / histidinol-phosphatase: hisB (ACRPH8_08055).
Step 7: 3-(Imidazol-4-yl)-2-oxopropyl phosphate <=> L-Histidinol phosphate. L-Histidinol phosphate + 2-Oxoglutarate <=> 3-(Imidazol-4-yl)-2-oxopropyl phosphate + L-Glutamate (R03243, EC 2.6.1.9). Catalysed by histidinol-phosphate aminotransferase: hisC (ACRPH8_08060).
Step 8: L-Histidinol phosphate => L-Histidinol. L-Histidinol phosphate + H2O <=> L-Histidinol + Orthophosphate (R03013, EC 3.1.3.15). Catalysed by imidazoleglycerol-phosphate dehydratase / histidinol-phosphatase: hisB.
Step 9: L-Histidinol => L-Histidinal. L-Histidinol + NAD+ <=> L-Histidinal + NADH + H+ (R03012, EC 1.1.1.23). Catalysed by histidinol dehydrogenase: hisD (ACRPH8_08065).
Step 10: L-Histidinal => L-Histidine. L-Histidinal + H2O + NAD+ <=> L-Histidine + NADH + H+ (R01163, EC 1.1.1.23). Catalysed by histidinol dehydrogenase: hisD.

## Histidine degradation, histidine => N-formiminoglutamate => glutamate (module M00045, partly present)
Step 1: L-Histidine => Urocanate. Reaction R01168.
Step 2: Urocanate => 4-Imidazolone-5-propanoate. 4-Imidazolone-5-propanoate <=> Urocanate + H2O (R02914, EC 4.2.1.49). Catalysed by urocanate hydratase: hutU (ACRPH8_15455).
Step 3: 4-Imidazolone-5-propanoate => N-Formimino-L-glutamate. 4-Imidazolone-5-propanoate + H2O <=> N-Formimino-L-glutamate (R02288, EC 3.5.2.7). Catalysed by imidazolonepropionase: hutI (ACRPH8_15430).
Step 4: N-Formimino-L-glutamate => N-Formyl-L-glutamate. Reaction R02286.
Step 5: N-Formyl-L-glutamate => L-Glutamate. N-Formyl-L-glutamate + H2O <=> Formate + L-Glutamate (R00525, EC 3.5.1.68). Catalysed by N-formylglutamate deformylase: hutG (ACRPH8_15425).

## Further reactions
  L-Glutamate + L-Cysteine => gamma-L-Glutamyl-L-cysteine. ATP + L-Glutamate + L-Cysteine <=> ADP + Orthophosphate + gamma-L-Glutamyl-L-cysteine (R00894, EC 6.3.2.2). Catalysed by glutamate---cysteine ligase: gshA (ACRPH8_05135).

## Modules complete in this genome
  Histidine biosynthesis, PRPP => histidine (M00026)
